One subsystem of AGORA2 Streptococcus thoraltensis DSM 12221, a genome-scale metabolic model of Streptococcus thoraltensis DSM 12221, version 2.01: 11 reactions and 10 genes.

1. adenylsuccinate lyase, EC 4.3.2.2
   N6-(1,2-Dicarboxyethyl)-AMP <=> AMP + Fumarate  (cytosol)
   Genes: 1123318.3.peg.2011

2. adenylosuccinate lyase, EC 4.3.2.2
   (S)-2-[5-Amino-1-(5-phospho-D-ribosyl)imidazole-4-carboxamido]succinate <=> 5-Amino-1-(5-Phospho-D-ribosyl)imidazole-4-carboxamide + Fumarate  (cytosol)
   Genes: 1123318.3.peg.2011

3. Phosphoribosylaminoimidazolecarboxamide Formyltransferase, EC 2.1.2.3
   10-Formyltetrahydrofolate + 5-Amino-1-(5-Phospho-D-ribosyl)imidazole-4-carboxamide <=> 5-Formamido-1-(5-phospho-D-ribosyl)imidazole-4-carboxamide + 5,6,7,8-Tetrahydrofolate  (cytosol)
   Genes: 1123318.3.2018_12.peg

4. IMP Cyclohydrolase, EC 2.1.2.3, 3.5.4.10
   H2O + IMP <=> 5-Formamido-1-(5-phospho-D-ribosyl)imidazole-4-carboxamide  (cytosol)
   Genes: 1123318.3.2018_12.peg

5. Glutamine Phosphoribosyldiphosphate Amidotransferase, EC 2.4.2.14
   L-glutamine + H2O + 5-Phospho-alpha-D-ribose 1-diphosphate => L-glutamate + Diphosphate + 5-Phospho-beta-D-ribosylamine  (cytosol)
   Genes: 1123318.3.2022.peg

6. phosphoribosylglycinamide synthetase, EC 6.3.4.13
   ATP + Glycine + 5-Phospho-beta-D-ribosylamine => ADP + N1-(5-Phospho-D-ribosyl)glycinamide + H+ + phosphate  (cytosol)
   Genes: 1123318.3.2015.peg

7. phosphoribosylglycinamide formyltransferase, irreversible, EC 2.1.2.2
   10-Formyltetrahydrofolate + N1-(5-Phospho-D-ribosyl)glycinamide => N2-Formyl-N1-(5-phospho-D-ribosyl)glycinamide + H+ + 5,6,7,8-Tetrahydrofolate  (cytosol)
   Genes: 1123318.3.2020_3.peg

8. Phosphoribosylformylglycinamidine Synthase, EC 6.3.5.3
   ATP + N2-Formyl-N1-(5-phospho-D-ribosyl)glycinamide + L-glutamine + H2O => ADP + 2-(Formamido)-N1-(5-phospho-D-ribosyl)acetamidine + L-glutamate + H+ + phosphate  (cytosol)
   Genes: 1123318.3.2023_5_6.peg or 1123318.3.2023_5_6.peg

9. phosphoribosylaminoimidazole synthase, EC 6.3.3.1
   ATP + 2-(Formamido)-N1-(5-phospho-D-ribosyl)acetamidine => ADP + 5-amino-1-(5-phospho-D-ribosyl)imidazole + 2 H+ + phosphate  (cytosol)
   Genes: 1123318.3.2021_8.peg

10. Phosphoribosylaminoimidazole carboxylase, EC 4.1.1.21
   5-amino-1-(5-phospho-D-ribosyl)imidazole + ATP + Bicarbonate => 5-amino-1-(5-phospho-D-ribosyl)imidazole-4-carboxylate + ADP + H+ + phosphate  (cytosol)
   Genes: 1123318.3.2013_9.peg or 1123318.3.2014_22.peg

11. phosphoribosylaminoimidazolesuccinocarboxamide synthase, EC 6.3.2.6
   5-amino-1-(5-phospho-D-ribosyl)imidazole-4-carboxylate + L-aspartate + ATP => (S)-2-[5-Amino-1-(5-phospho-D-ribosyl)imidazole-4-carboxamido]succinate + ADP + H+ + phosphate  (cytosol)
   Genes: 1123318.3.2024_10.peg

Subsystem: Purine synthesis